# Galactose metabolism - Corynebacterium epidermidicanis
KEGG pathway cei00052
Organism: Corynebacterium epidermidicanis (Prokaryotes > Bacteria > Actinomycetota > Corynebacterium)
The steps and any description are KEGG's general ones. This genome's genes are matched to them by orthology.
Class: Metabolism > Carbohydrate metabolism

## Galactose degradation, Leloir pathway, galactose => alpha-D-glucose-1P (module M00632, complete in this genome)
(1) D-Galactose <=> alpha-D-Galactose (R10619, EC 5.1.3.3). Catalysed by aldose 1-epimerase: CEPID_09265.
(2) alpha-D-Galactose => alpha-D-Galactose 1-phosphate. ATP + alpha-D-Galactose <=> ADP + alpha-D-Galactose 1-phosphate (R01092, EC 2.7.1.6). Catalysed by galactokinase: CEPID_08725, galK (CEPID_09245).
(3) alpha-D-Galactose 1-phosphate + UDP-glucose <=> UDP-alpha-D-galactose + D-Glucose 1-phosphate. UDP-glucose + alpha-D-Galactose 1-phosphate <=> D-Glucose 1-phosphate + UDP-alpha-D-galactose (R00955, EC 2.7.7.12). Catalysed by UDPglucose--hexose-1-phosphate uridylyltransferase: galT (CEPID_09250).
(4) UDP-alpha-D-galactose <=> UDP-glucose. UDP-glucose <=> UDP-alpha-D-galactose (R00291, EC 5.1.3.2). Catalysed by UDP-glucose 4-epimerase: galE (CEPID_07335), galE1 (CEPID_11295).

## Further reactions
* UDP-alpha-D-galactose <=> UDP-alpha-D-galactofuranose (R00505, EC 5.4.99.9). Catalysed by UDP-galactopyranose mutase: glf (CEPID_11685).
* D-Tagatose 6-phosphate <=> D-Tagatose 1,6-bisphosphate. D-Tagatose 6-phosphate + ATP <=> D-Tagatose 1,6-bisphosphate + ADP (R03236, EC 2.7.1.11). Catalysed by ATP-dependent phosphofructokinase / diphosphate-dependent phosphofructokinase: pfkA (CEPID_05350).
* alpha-D-Glucose <=> alpha-D-Glucose 6-phosphate. ATP + alpha-D-Glucose <=> ADP + alpha-D-Glucose 6-phosphate (R01786, EC 2.7.1.2). Catalysed by glucokinase: CEPID_10015, CEPID_08465.
* Sucrose => D-Glucose + D-Fructose. Sucrose + H2O <=> D-Fructose + D-Glucose (R00801, EC 3.2.1.26). Catalysed by beta-fructofuranosidase: scrB (CEPID_04760).
* Raffinose => Melibiose. Raffinose + H2O <=> Melibiose + D-Fructose (R02410, EC 3.2.1.26). Catalysed by beta-fructofuranosidase: scrB.
* Stachyose => D-Gal alpha 1->6D-Gal alpha 1->6D-Glucose. Stachyose + H2O <=> D-Gal alpha 1->6D-Gal alpha 1->6D-Glucose + D-Fructose (R03635, EC 3.2.1.26). Catalysed by beta-fructofuranosidase: scrB.
* D-Glucose 1-phosphate <=> UDP-glucose. UTP + D-Glucose 1-phosphate <=> Diphosphate + UDP-glucose (R00289, EC 2.7.7.9). Catalysed by UTP--glucose-1-phosphate uridylyltransferase: galU2 (CEPID_04045).
* D-Glucose 1-phosphate <=> alpha-D-Glucose 6-phosphate (R00959, EC 5.4.2.2). Catalysed by phosphoglucomutase: pgm (CEPID_10230).

## Modules complete in this genome
* Galactose degradation, Leloir pathway, galactose => alpha-D-glucose-1P (M00632)
* UDP-Gal biosynthesis, Gal => UDP-Gal (M00554)
* UDP-Galf biosynthesis, UDP-Glc => UDP-Galf (M01004)
